L-phenylalanine biosynthesis in Spirosoma telluris

Class: Amino-acid biosynthesis. Proteins placed by automatic annotation (unreviewed entries).

Sub-pathway: phenylpyruvate from prephenate
Step 1 of 1: prephenate dehydratase (EC 4.2.1.51); chorismate mutase (EC 5.4.99.5). Genes: HMF3257_36605 (A0A327NW29)
  prephenate + H(+) = 3-phenylpyruvate + CO2 + H2O [RHEA:21648]
  chorismate = prephenate [RHEA:13897]
